One subsystem of EMBL GEMs Viridibacillus arvi DSM 16317, a genome-scale metabolic model of Viridibacillus arvi DSM 16317: 4 reactions and 3 genes.
The model file names no subsystems; reactions are grouped by the subsystem or pathway that their identifiers have in BiGG, VMH, KEGG or MetaCyc, so a group may be only a fragment of its pathway.

1. Biotin synthase, EC 2.8.1.6
   Dethiobiotin + 2 Sulfur → Biotin + H+ + Hydrogen sulfide  (cytosol)
   Genes: bioB [WP_053418159_1]

2. Uroporphyrinogen methyltransferase, EC 2.1.1.107
   2 S-Adenosyl-L-methionine + Uroporphyrinogen III → 2 S-Adenosyl-L-homocysteine + 2 H+ + Dihydrosirohydrochlorin  (cytosol)
   Genes: cobA [WP_053415301_1]

3. Sirohydrochlorin dehydrogenase  NAD, EC 1.3.1.76
   NAD+ + Dihydrosirohydrochlorin → H+ + NADH + Sirohydrochlorin  (cytosol)

4. Sirohydrochlorin ferrochetalase, EC 4.99.1.4
   Fe2+ + Sirohydrochlorin → 2 H+ + Siroheme  (cytosol)
   Genes: AMD00_RS01260 [WP_053415292_1]

Genes: bioB, AMD00_RS01260, cobA

Subsystem: Coenzymes and prosthetic groups